A KEGG organism pathway
Organism: Rhodobacter capsulatus (Prokaryotes > Bacteria > Alphaproteobacteria > Rhodobacter)
Projected from a reference pathway through KEGG orthologs, so not all of it need apply to this organism.

## Reactions
Nitrogen => Ammonia. 16 ATP + Nitrogen + 8 Reduced ferredoxin + 8 H+ + 16 H2O <=> 16 Orthophosphate + 16 ADP + 8 Oxidized ferredoxin + 2 Ammonia + Hydrogen (R05185, EC 1.18.6.1). Catalysed by nitrogenase delta subunit: anfG (RCAP_rcc00587); nitrogenase molybdenum-iron protein alpha chain: nifD (RCAP_rcc00571), anfD (RCAP_rcc00586); nitrogenase iron protein NifH: nifH1 (RCAP_rcc00572), anfH (RCAP_rcc00585), nifH2 (RCAP_rcc02236); nitrogenase molybdenum-iron protein beta chain: nifK (RCAP_rcc00570), anfK (RCAP_rcc00588), RCAP_rcc02234.
Nitrous oxide => Nitrogen. Nitrogen + 2 Ferricytochrome c + H2O <=> Nitrous oxide + 2 Ferrocytochrome c + 2 H+ (R02804, EC 1.7.2.4). Catalysed by nitrous-oxide reductase: nosZ (RCAP_rcp00075).
Ammonia => L-Glutamine. ATP + L-Glutamate + Ammonia <=> ADP + Orthophosphate + L-Glutamine (R00253, EC 6.3.1.2). Catalysed by glutamine synthetase: glnA1 (RCAP_rcc00378), glnA2 (RCAP_rcc01377), glnA3 (RCAP_rcc01674), glnA4 (RCAP_rcc02777), glnA5 (RCAP_rcc02780).
L-Glutamate <=> Ammonia. L-Glutamate + NADP+ + H2O <=> 2-Oxoglutarate + Ammonia + NADPH + H+ (R00248, EC 1.4.1.13). Catalysed by glutamate synthase (NADPH) large chain: gltB (RCAP_rcc00161); glutamate synthase (NADPH) small chain: gltD (RCAP_rcc00163).
L-Glutamine => L-Glutamate. 2 L-Glutamate + NADP+ <=> L-Glutamine + 2-Oxoglutarate + NADPH + H+ (R00114, EC 1.4.1.13). Catalysed by glutamate synthase (NADPH) large chain: gltB; glutamate synthase (NADPH) small chain: gltD.
CO2 => HCO3-. HCO3- + H+ <=> CO2 + H2O (R10092, EC 4.2.1.1). Catalysed by carbonic anhydrase: cynT (RCAP_rcc02707).

This pathway is Nitrogen metabolism - Rhodobacter capsulatus.
KEGG pathway rcp00910
Class: Metabolism > Energy metabolism

## Modules complete in this genome
Nitrogen fixation, nitrogen => ammonia (M00175)
